Organism: Mus musculus (translated from human by orthology)
Modification: phosphorylation

Substrates and sites (the sources may list a subunit or partner of the modifying enzyme):
- Amph: Ser272 [HPRD, PhosphoSite, phosphoELM]; Ser276 [HPRD, PhosphoSite, phosphoELM]; Ser285 [HPRD, PhosphoSite, phosphoELM]
- Cdk2: Thr160 [HPRD, KEA, PhosphoSite, REACH, RLIMS-P, SIGNOR, Sparser, dbPTM, phosphoELM; PMID 14597612, 18452278, 18767875, 20068231, 10085115, 11113184, 11532001, 15302935, 15671017, 8393783, 8443411, 93010995, 11840777, 14551212, 19056339, 25271736, 25788262, 7880532, 8069918, 9244189, 1396589, 16325401, 17095507, 17192257, 17570665, 19690332, 20147522, 20360007, 21565702]
- Cilk1: Thr157 [HPRD, KEA, PhosphoSite, SIGNOR, phosphoELM; PMID 16954377, 15988018]
- Csnk2a1: Thr344 [HPRD, PhosphoSite, phosphoELM]; Thr360 [HPRD, PhosphoSite, phosphoELM]; Ser362 [HPRD, PhosphoSite, phosphoELM]; Ser370 [HPRD, PhosphoSite, phosphoELM]
- Csnk2b: Ser209 [HPRD, PhosphoSite, phosphoELM]
- Dab1: Ser491 [HPRD, PhosphoSite, phosphoELM]; Ser515 [HPRD, phosphoELM]
- Esr1: Ser106 [HPRD, PhosphoSite, phosphoELM]
- Fzr1: Ser151 [HPRD, PhosphoSite, phosphoELM]; Ser163 [HPRD, PhosphoSite, phosphoELM]
- Grin2a: Ser1232 [HPRD, phosphoELM]
- Kif11: Thr925 [HPRD, PhosphoSite, phosphoELM]
- Lmna: Thr19 [HPRD, PhosphoSite, phosphoELM]; Ser22 [HPRD, PhosphoSite, phosphoELM]
- Lmnb1: Ser24 [HPRD, PhosphoSite, phosphoELM]; Ser394 [HPRD, PhosphoSite, phosphoELM]
- Map2k1: Thr286 [HPRD, PhosphoSite, phosphoELM]
- Myod1: Ser200 [phosphoELM]
- Nes: Thr316 [HPRD, PhosphoSite, phosphoELM]
- Pak1: Thr212 [HPRD, PhosphoSite, phosphoELM]
- Ppp1r1b: Thr75 [HPRD, PhosphoSite, phosphoELM]
- Psen1: Thr354 [HPRD, PhosphoSite, phosphoELM]
- Rab4a: Ser204 [HPRD, PhosphoSite, phosphoELM]
- Rb1: Ser243 [HPRD, PhosphoSite, phosphoELM]; Thr246 [HPRD, PhosphoSite, phosphoELM]; Thr367 [HPRD, PhosphoSite, phosphoELM]; Ser800 [HPRD, PhosphoSite, phosphoELM]; Ser804 [HPRD, PhosphoSite, phosphoELM]
- Rbl2: Ser410 [HPRD, PhosphoSite, phosphoELM]; Thr414 [HPRD, PhosphoSite, phosphoELM]; Thr639 [HPRD, PhosphoSite, phosphoELM]; Ser659 [HPRD, PhosphoSite, phosphoELM]; Ser684 [HPRD, PhosphoSite, phosphoELM]; Ser1040 [HPRD, PhosphoSite, phosphoELM]; Ser1064 [HPRD, PhosphoSite, phosphoELM]; Ser1076 [HPRD, PhosphoSite, phosphoELM]; Thr1093 [HPRD, PhosphoSite, phosphoELM]; Ser1108 [HPRD, PhosphoSite, phosphoELM]
- Src: Ser74 [HPRD, PhosphoSite, phosphoELM]
- Stmn1: Ser38 [HPRD, PhosphoSite, phosphoELM]
- Syn1: Ser551 [HPRD, PhosphoSite, phosphoELM]

Enzyme: Cdk20
Protein name: Cyclin-dependent kinase 20